3,4-dihydroxybenzoate biosynthesis in Haematobacter massiliensis

Class: Aromatic compound metabolism. Proteins placed by automatic annotation (unreviewed entries).

Sub-pathway: 3,4-dihydroxybenzoate from 3-dehydroquinate
Step 2 of 2: 3-dehydroshikimate dehydratase (EC 4.2.1.118). Genes: CN97_14570 (A0A086Y6R0)
  3-dehydroshikimate = 3,4-dihydroxybenzoate + H2O [RHEA:24848]
